Cysteine biosynthesis in Halobacteriovorax marinus SJ

Genome GCF_000210915.2 (Bdellovibrionota); 2 of 8 orthologous groups present.

- CysE, Serine acetyltransferase (COG1045; EC 2.3.1.30): BMS_RS10920 (WP_014244877.1, 276 aa)
  L-serine + acetyl-CoA = O-acetyl-L-serine + CoA
- CysK, Cysteine synthase (COG0031; EC 2.5.1.47): BMS_RS14350 (WP_014245544.1, 460 aa)
  O-acetyl-L-serine + hydrogen sulfide = L-cysteine + acetate
Not found in this genome: CysN (COG2895), MET3 (COG2046), CysC (COG0529), CysH (COG0175), CysJ (COG0369), CysI (COG0155)
